Organism: Mus musculus (translated from human by orthology)
Evidence: text mining, prediction, high-throughput screens or automatic expansion of pathway diagrams; not curated as such by hand

Text-mined or predicted regulation:
Transcription factors without a cited paper, each regulates transcription of [this gene product]: Cebpa, Ctcf, E2f1, E2f4, Egr1, Esr1, Ets1, Foxa1, Gata2, Hnf4a, Tfap2c [PAZAR, DoRothEA confidence D]; Hes1 [ReMap, DoRothEA confidence D]; Tcf4 [ENCODE-proximal]

Target: Tmx4
Identifier: Q8C0L0
Protein name: Thioredoxin-related transmembrane protein 4